Glycolysis / Gluconeogenesis in Actinoalloteichus cyanogriseus NRRL B 2194
Subsystem of EMBL GEMs Actinoalloteichus cyanogriseus NRRL B 2194, a genome-scale metabolic model of Actinoalloteichus cyanogriseus NRRL B 2194. It holds 18 reactions and 31 genes.
The model file names no subsystems; reactions are grouped by the subsystem or pathway that their identifiers have in BiGG, VMH, KEGG or MetaCyc, so a group may be only a fragment of its pathway.

1. Alcohol dehydrogenase (ethanol, NADP), EC 1.1.1.1, 1.1.1.184, 1.1.1.2
   Ethanol + NADP+ ⇌ Acetaldehyde + H+ + NADPH  (cytosol)
   Genes: WP_026418696.1 or WP_026420223.1

2. Enolase, EC 4.2.1.11
   D-Glycerate 2-phosphate ⇌ H2O + Phosphoenolpyruvate  (cytosol)
   Genes: WP_026417388.1

3. Pyruvate kinase, EC 2.7.1.40
   ADP + H+ + Phosphoenolpyruvate → ATP + Pyruvate  (cytosol)
   Genes: WP_026418965.1 or WP_030105118.1

4. Pyruvate dehydrogenase, EC 2.3.1.12
   CoA + NAD+ + Pyruvate → Acetyl-CoA + CO2 + NADH  (cytosol)
   Genes: WP_026417064.1 and WP_026418197.1 and WP_026420077.1

5. Phosphoenolpyruvate synthase, EC 2.7.9.2
   ATP + H2O + Pyruvate → AMP + 2 H+ + Phosphoenolpyruvate + Phosphate  (cytosol)
   Genes: WP_081893581.1

6. Glucose 6 phosphate isomerase, EC 5.3.1.9
   Beta D glucose 6 phosphate ⇌ D-Fructose 6-phosphate  (cytosol)
   Genes: WP_035292758.1

7. Phosphofructokinase, EC 2.7.1.11
   ATP + D-Fructose 6-phosphate → ADP + D-Fructose 1,6-bisphosphate + H+  (cytosol)
   Genes: WP_026420777.1

8. Fructose-bisphosphate aldolase, EC 4.1.2.13
   D-Fructose 1,6-bisphosphate ⇌ Dihydroxyacetone phosphate + Glyceraldehyde 3-phosphate  (cytosol)
   Genes: WP_026419718.1

9. Triose-phosphate isomerase, EC 5.3.1.1
   Dihydroxyacetone phosphate ⇌ Glyceraldehyde 3-phosphate  (cytosol)
   Genes: WP_026420096.1 or WP_051713184.1

10. Glyceraldehyde-3-phosphate dehydrogenase, EC 1.2.1.59
   Glyceraldehyde 3-phosphate + NAD+ + Phosphate ⇌ 3-Phospho-D-glyceroyl phosphate + H+ + NADH  (cytosol)
   Genes: WP_026420094.1

11. Phosphoglycerate kinase, EC 2.7.2.3
   3-Phospho-D-glycerate + ATP ⇌ 3-Phospho-D-glyceroyl phosphate + ADP  (cytosol)
   Genes: WP_051314234.1 or WP_051713184.1

12. Fructose-bisphosphatase, EC 3.1.3.11
   D-Fructose 1,6-bisphosphate + H2O → D-Fructose 6-phosphate + Phosphate  (cytosol)
   Genes: WP_026417344.1 or WP_026419341.1

13. Glucose-6-phosphate isomerase, EC 5.3.1.9
   D-Glucose 6-phosphate ⇌ D-Fructose 6-phosphate  (cytosol)
   Genes: WP_035292758.1

14. Glycine-cleavage complex, EC 1.8.1.4
   NAD+ + Dihydrolipolprotein → H+ + NADH + Lipoylprotein  (cytosol)
   Genes: WP_026419358.1 and WP_030146969.1

15. Glycogen phosphorylase
   Glycogen + Phosphate → D-Glucose 1-phosphate  (cytosol)
   Genes: WP_026066244.1

16. Hexokinase (D-glucose:ATP), EC 2.7.1.2
   ATP + D-Glucose → ADP + D-Glucose 6-phosphate + H+  (cytosol)
   Genes: WP_081715529.1 or WP_081893307.1 or WP_081893311.1

17. PEPCK re, EC 4.1.1.32
   GTP + Oxaloacetate → CO2 + GDP + Phosphoenolpyruvate  (cytosol)
   Genes: WP_026417910.1

18. Phosphoglycerate mutase, EC 5.4.2.12
   D-Glycerate 2-phosphate ⇌ 3-Phospho-D-glycerate  (cytosol)
   Genes: WP_026417740.1 or WP_026418480.1 or WP_026418892.1 or WP_026419587.1 or WP_026419606.1 or WP_030146963.1